Organism: Ginsengibacter hankyongi. Proteins placed by automatic annotation (unreviewed entries).

Sub-pathway: D-ribulose 5-phosphate from D-glucose 6-phosphate (oxidative stage)
Step 1 of 3: glucose-6-phosphate dehydrogenase (NADP(+)) (EC 1.1.1.49); glucose-6-phosphate dehydrogenase [NAD(P)(+)] (EC 1.1.1.363). Genes: zwf (FW778_07895, A0A5J5ILH3)
  D-glucose 6-phosphate + NADP(+) = 6-phospho-D-glucono-1,5-lactone + NADPH + H(+) [RHEA:15841]
Step 2 of 3: 6-phosphogluconolactonase (EC 3.1.1.31). Genes: pgl (FW778_07900, A0A5J5IPI2)
  6-phospho-D-glucono-1,5-lactone + H2O = 6-phospho-D-gluconate + H(+) [RHEA:12556]
Step 3 of 3: phosphogluconate dehydrogenase (NADP(+)-dependent, decarboxylating) (EC 1.1.1.44). Genes: gndA (FW778_07890, A0A5J5ILD2)
  6-phospho-D-gluconate + NADP(+) = D-ribulose 5-phosphate + CO2 + NADPH [RHEA:10116]

Pathway: pentose phosphate pathway (carbohydrate degradation) in Ginsengibacter hankyongi.
